cytokinins degradation

Organism: Oryza glaberrima
Source: OglaberrimaCyc enzyme list, placed on PMN pathways by enzyme name (computationally predicted pathway/genome database)

Steps:
1. trans-zeatin riboside + H2O + FAD + H+ => adenosine + 3-methyl-4-trans-hydroxy-2-butenal + FADH2 (EC 1.5.99; RXN-4681)
   no enzyme is linked to this step in the database
2. cis-zeatin + H2O + FAD + H+ => 3-methyl-4-cis-hydroxy-2-butenal + adenine + FADH2 (EC 1.5.99; RXN-4662)
   no enzyme is linked to this step in the database
3. trans-zeatin + H2O + FAD + H+ => adenine + 3-methyl-4-trans-hydroxy-2-butenal + FADH2 (EC 1.5.99; RXN-4661)
   enzyme: trans-zeatin:FAD oxidoreductase, encoded by ORGLA01G0053400, ORGLA06G0158300
4. isopentenyl adenosine + H2O + FAD + H+ => adenosine + 3-methylbut-2-enal + FADH2 (EC 1.5.99; RXN-4641)
   no enzyme is linked to this step in the database
5. N6-dimethylallyladenine + FAD + H2O + H+ => 3-methylbut-2-enal + adenine + FADH2 (EC 1.5.99; RXN-4621)
   enzyme: isopentenyladenine:FAD oxidoreductase, encoded by ORGLA01G0053400, ORGLA06G0158300

Genes (2): ORGLA01G0053400, ORGLA06G0158300

Identifier: PWY-2841
Synonyms: Cytokinins oxidation
Pathway class: Cytokinin Degradation; Metabolic Clusters
Evidence in the reference record: author statement, experimental
References: PMID 11154345, 12721786

Summary (from the reference record of this pathway):
Cytokinins, which are N6-substituted purine derivatives, are a class of plant hormones that plays important physiological roles in plants, from promotion of cell division, to release of lateral buds from apical dominance or delay of senescence. Cytokinin homeostasis is regulated by the rate of biosynthesis, import, conjugation (mainly in the form of glycosides) and degradation. Cytokinins are irreversibly degraded by cytokinin oxidases which catalyse cleavage of the N6-isopentenyl-side chain resulting in formation of adenine-type compounds. Cytokinins isopentenyladenine, zeatins and their ribosides are cleaved in a single enzymatic step by oxidative side chain cleavage. This activity has been recorded in many plants and is thought to plant a key role in controlling cytokinin levels in plants.
